Organism: Populus alba x Populus glandulosa

Receptors in cell-cell communication lists:
Pag.A01G001703.1.v3.1: listed by PlantPhoneDB; from orthologs
Pag.B01G001591.1.v3.1: listed by PlantPhoneDB; from orthologs

Ligand: Pag.B15G000292.1.v3.1